CTP biosynthesis via de novo pathway in Novosphingobium piscinae

Class: Pyrimidine metabolism. Proteins placed by automatic annotation (unreviewed entries).

Sub-pathway: UDP from UMP (UMPK route)
Step 1 of 1: UMP kinase (EC 2.7.4.22). Genes: pyrH (H7F53_05475, A0A7X1FX14)
  UMP + ATP = UDP + ADP [RHEA:24400]

Sub-pathway: CTP from UDP
Step 2 of 2: CTP synthase (glutamine hydrolyzing) (EC 6.3.4.2). Genes: pyrG (H7F53_10870, A0A7X1G0E8)
  UTP + L-glutamine + ATP + H2O = CTP + L-glutamate + ADP + phosphate + 2 H(+) [RHEA:26426]
  L-glutamine + H2O = L-glutamate + NH4(+) [RHEA:15889]
  UTP + NH4(+) + ATP = CTP + ADP + phosphate + 2 H(+) [RHEA:16597]
